Formaldehyde assimilation via RuMP pathway in Alkalicoccobacillus porphyridii

Class: One-carbon metabolism. Proteins placed by automatic annotation (unreviewed entries).

Sub-pathway: D-fructose 6-phosphate from D-ribulose 5-phosphate and formaldehyde
Step 1 of 2: 3-hexulose-6-phosphate synthase (EC 4.1.2.43). Genes: hxlA (FN960_06415, A0A554A101)
  D-ribulose 5-phosphate + formaldehyde = D-arabino-hex-3-ulose 6-phosphate [RHEA:25201]
